Organism: Oryza sativa Kitaake
Source: MapMan bin assignment (PLAZA 5.0)

Genes assigned to this bin (1):
- OsKitaake04g307800

MapMan bin: Cell cycle organisation > organelle division > plastid division > FtsZ ring placement > assembly regulator (PARC6)
Identifier: 13.6.1.2.6
Parent bin: Cell cycle organisation > organelle division > plastid division > FtsZ ring placement
